# Protein modification > cysteine disulfide formation

Organism: Trifolium pratense
Source: MapMan bin assignment (PLAZA 5.0)

Protein modification > cysteine disulfide formation > endoplasmic reticulum (16):
- TPR.G11507
- TPR.G11519
- TPR.G15563
- TPR.G15688
- TPR.G1663
- TPR.G17978
- TPR.G19296
- TPR.G19768
- TPR.G21811
- TPR.G25669
- TPR.G31738
- TPR.G32055
- TPR.G35985
- TPR.G36344
- TPR.G37182
- TPR.G40100

Protein modification > cysteine disulfide formation > chloroplast (3):
- TPR.G34359
- TPR.G25119
- TPR.G28492

Protein modification > cysteine disulfide formation > mitochondrion (3):
TPR.G14598 TPR.G18583 TPR.G36620

Protein modification > cysteine disulfide formation > apoplast (1):
- TPR.G4938

Identifier: 18.12
Parent bin: Protein modification
Child terms with annotated genes: Protein modification > cysteine disulfide formation > endoplasmic reticulum (16); Protein modification > cysteine disulfide formation > chloroplast (3); Protein modification > cysteine disulfide formation > mitochondrion (3); Protein modification > cysteine disulfide formation > apoplast (1)
